Organism: Setaria viridis
Source: MapMan bin assignment (PLAZA 5.0)

Genes assigned to this bin (3):
- LOC117848901 (proteasome subunit beta type-7-A)
- LOC117855909 (proteasome subunit beta type-7-A)
- LOC117857831 (proteasome subunit beta type-7-A-like)

MapMan bin: Protein homeostasis > ubiquitin-proteasome system > 26S proteasome > 20S core particle > beta-type components > component beta type-2
Identifier: 19.2.5.1.2.2
Parent bin: Protein homeostasis > ubiquitin-proteasome system > 26S proteasome > 20S core particle > beta-type components
